Organism: Cucumis sativus
Source: MapMan bin assignment (MapMan store resource 536)

Genes assigned to this bin (1):
- csav3_4g031270

MapMan bin: Cell division > cell cycle organisation > cell cycle control > CYCLIN-dependent protein kinase complex > catalytic component CDKE
Identifier: 13.2.1.2.5
Parent bin: Cell division > cell cycle organisation > cell cycle control > CYCLIN-dependent protein kinase complex
